A KEGG organism pathway
Organism: Leptogranulimonas caecicola (Prokaryotes > Bacteria > Actinomycetota > Leptogranulimonas)
Derived from the reference map by orthology, which does not show that the pathway is active here.

Reactions
* D-Glucose 1-phosphate => UDP-glucose. UTP + D-Glucose 1-phosphate <=> Diphosphate + UDP-glucose (R00289, EC 2.7.7.9). Catalysed by UTP--glucose-1-phosphate uridylyltransferase: galU (ATTO_02050).
* D-Altronate => 2-Dehydro-3-deoxy-D-gluconate. D-Altronate <=> 2-Dehydro-3-deoxy-D-gluconate + H2O (R01540, EC 4.2.1.7). Catalysed by altronate dehydratase small subunit: ATTO_13010; altronate dehydratase large subunit: uxaA (ATTO_13000).
* L-Xylulose 1-phosphate <=> Glycerone phosphate + Glycolaldehyde (R01785, EC 4.1.2.19). Catalysed by rhamnulose-1-phosphate aldolase: rhaD (ATTO_00490).
* 2-Dehydro-3-deoxy-D-xylonate <=> Pyruvate. 2-Dehydro-3-deoxy-D-xylonate <=> Pyruvate + Glycolaldehyde (R01782, EC 4.1.2.28). Catalysed by 2-dehydro-3-deoxy-D-pentonate aldolase: dapA (ATTO_12950).
* 2-Dehydro-3-deoxy-D-gluconate <=> (4S)-4,6-Dihydroxy-2,5-dioxohexanoate. 2-Dehydro-3-deoxy-D-gluconate + NAD+ <=> (4S)-4,6-Dihydroxy-2,5-dioxohexanoate + NADH + H+ (R01542, EC 1.1.1.127). Catalysed by 2-dehydro-3-deoxy-D-gluconate 5-dehydrogenase: ATTO_00850.
* D-Ribulose 5-phosphate <=> D-Xylulose 5-phosphate (R01529, EC 5.1.3.1). Catalysed by ribulose-phosphate 3-epimerase: ATTO_01490, rpe (ATTO_07090).

The pathway described above: Pentose and glucuronate interconversions - Leptogranulimonas caecicola
KEGG pathway lcal00040
Class: Metabolism > Carbohydrate metabolism
